Xylan degradation in Boletus reticuloceps

Class: Glycan degradation. Proteins placed by automatic annotation (unreviewed entries).

Other members. Genes: JVT61DRAFT_8506 (A0A8I2YW27), JVT61DRAFT_8531 (A0A8I3ACK4)
